Organism: Citrus clementina
Source: MapMan bin assignment (PLAZA 5.0)

Genes assigned to this bin (1):
- LOC18034233 (glycoprotein 3-alpha-L-fucosyltransferase A)

MapMan bin: Protein modification > glycosylation > N-linked glycosylation > complex N-glycan maturation > alpha-1,3-fucosyltransferase
Identifier: 18.1.1.6.8
Parent bin: Protein modification > glycosylation > N-linked glycosylation > complex N-glycan maturation
